Organism: Brassica rapa FPsc
Source: Brapa_FPscCyc table of 20180702 (computationally predicted pathway/genome database)

Reactions in order:
1. aldehydo-D-ribose 5-phosphate + D-glyceraldehyde 3-phosphate + L-glutamine => H+ + pyridoxal 5'-phosphate + L-glutamate + phosphate + 3 H2O (EC 4.3.3.6)
   enzyme: pyridoxal 5'-phosphate synthase, encoded by Brara.J01407, Brara.D02334, Brara.C00033, Brara.B01023, Brara.B00023, Brara.A03083

Genes (6): Brara.J01407, Brara.D02334, Brara.C00033, Brara.B01023, Brara.B00023, Brara.A03083

This is the pathway pyridoxal 5'-phosphate biosynthesis II

Identifier: PWY-6466
Synonyms: vitamin B6 biosynthesis
Pathway class: Vitamin B6 Biosynthesis
Linked pathways: pyridoxal 5'-phosphate -> 4-amino-2-methyl-5-diphosphomethylpyrimidine biosynthesis II; D-glyceraldehyde 3-phosphate -> Glycolysis; D-ribose 5-phosphate -> pentose phosphate pathway (non-oxidative branch); L-glutamine -> L-glutamine biosynthesis I
Evidence in the reference record: experimental
References: PMID 20919991, 15771487, 16157873, 19523954, 14764090, 12271461, 12649274, 9791124

Summary (from the reference record of this pathway):
Pyridoxal-5'-phosphate (PLP, vitamin B6) is an essential cofactor in all living systems [PMID 7748903]. It plays an important role in amino acid and carbohydrate metabolism and has also been implicated in singlet oxygen resistance [PMID 11701851]. Some anaerobic bacteria, such as E. coli, synthsize pyridoxal 5'-phosphate from D-erythrose-4-phosphate and 1-deoxy-D-xylulose 5-phosphate in a multistep pathway, as described in pyridoxal 5'-phosphate biosynthesis I in MetaCyc. However, most bacteria, as well as archaebacteria, fungi, and plants synthesize PLP in a single complex reaction, as described in here. The reaction is catalyzed by the pyridoxal 5'-phosphate synthase complex, a dimeric complex that includes two different subunits [PMID 16030023]. The glutamine hydrolase subunit (encoded by pdxT) catalyzes the hydrolysis of L-glutamine, producing L-glutamate and ammonia [PMID 14585832]. The ammonia is not released from the enzyme - instead, it is channeled to the active site of the synthase subunit (pdxS) by a 100Å tunnel. The synthase subunit (Pdx1, pdxS) condenses the ammonium with D-ribose-5-phosphate and D-glyceraldehyde-3-phosphate in a complex series of reactions and produces pyridoxal 5'-phosphate [PMID 18271580]. The purified proteins have been used in vitro in a reconstituted system [PMID 15771487], and a detailed model for the enzyme's mechanism has been suggested [PMID 17189272, 18271580, 18260082, 18516049].
